Coenzyme A biosynthesis in Legionella spiritensis

Class: Cofactor biosynthesis. Proteins placed by automatic annotation (unreviewed entries).

Sub-pathway: CoA from (R)-pantothenate
Step 1 of 5: pantothenate kinase (EC 2.7.1.33). Genes: coaX (Lspi_0509, A0A0W0Z9L4)
  (R)-pantothenate + ATP = (R)-4'-phosphopantothenate + ADP + H(+) [RHEA:16373]
Step 3 of 5: phosphopantothenoylcysteine decarboxylase (EC 4.1.1.36); phosphopantothenate--cysteine ligase (CTP) (EC 6.3.2.5). Genes: coaBC (Lspi_2554, A0A0W0YYH4)
  N-[(R)-4-phosphopantothenoyl]-L-cysteine + H(+) = (R)-4'-phosphopantetheine + CO2 [RHEA:16793]
  (R)-4'-phosphopantothenate + L-cysteine + CTP = N-[(R)-4-phosphopantothenoyl]-L-cysteine + CMP + diphosphate + H(+) [RHEA:19397]
Step 4 of 5: pantetheine-phosphate adenylyltransferase (EC 2.7.7.3). Genes: coaD (Lspi_0831, A0A0W0Z687)
  (R)-4'-phosphopantetheine + ATP + H(+) = 3'-dephospho-CoA + diphosphate [RHEA:19801]
Step 5 of 5: dephospho-CoA kinase (EC 2.7.1.24). Genes: coaE (Lspi_1584, A0A0W0Z4N2)
  3'-dephospho-CoA + ATP = ADP + CoA + H(+) [RHEA:18245]
